Galactose metabolism in Streptosporangium saharense

Class: Carbohydrate metabolism. Proteins placed by automatic annotation (unreviewed entries).

Member: galactokinase (EC 2.7.1.6). Genes: galK (FHS44_005539, A0A7W7QRF5)
  alpha-D-galactose + ATP = alpha-D-galactose 1-phosphate + ADP + H(+) [RHEA:13553]
Member: UDP-glucose--hexose-1-phosphate uridylyltransferase (EC 2.7.7.12). Genes: FHS44_007403 (A0A7W7QV18)
  alpha-D-galactose 1-phosphate + UDP-alpha-D-glucose = alpha-D-glucose 1-phosphate + UDP-alpha-D-galactose [RHEA:13989]
Member: UDP-glucose 4-epimerase (EC 5.1.3.2). Genes: FHS44_001199 (A0A7W7VKZ2)
  UDP-alpha-D-glucose = UDP-alpha-D-galactose [RHEA:22168]
